A KEGG organism pathway
Organism: Paracoccus stylophorae (Prokaryotes > Bacteria > Alphaproteobacteria > Paracoccus)
Projected from a reference pathway through KEGG orthologs, so not all of it need apply to this organism.

[Reactions]
- 2-Chloromaleylacetate => 2-Maleylacetate. 2-Chloromaleylacetate + NADH <=> 2-Maleylacetate + NAD+ + Cl- (R05355, EC 1.3.1.32). Catalysed by maleylacetate reductase: JHW45_15630.
- 2,5-Dichloro-4-oxohex-2-enedioate => 2-Chloro-3-oxoadipate. 2,5-Dichloro-4-oxohex-2-enedioate + 2 NADH + 2 H+ <=> 2-Chloro-3-oxoadipate + Hydrochloric acid + 2 NAD+ (R06848, EC 1.3.1.32). Catalysed by maleylacetate reductase: JHW45_15630.
- Chloroacetic acid => Glycolate. Chloroacetic acid + H2O <=> Glycolate + Hydrochloric acid (R05287, EC 3.8.1.2). Catalysed by 2-haloacid dehalogenase: JHW45_04000.
- 2,4-Dichlorophenol => 3,5-Dichlorocatechol. 2,4-Dichlorophenol + Oxygen + NADPH + H+ <=> 3,5-Dichlorocatechol + NADP+ + H2O (R03997, EC 1.14.13.20). Catalysed by 2,4-dichlorophenol 6-monooxygenase: JHW45_15635.
- 4-Chlorophenol => 4-Chlorocatechol. 4-Chlorophenol + Oxygen + NADPH + H+ <=> 4-Chlorocatechol + NADP+ + H2O (R05441, EC 1.14.13.20). Catalysed by 2,4-dichlorophenol 6-monooxygenase: JHW45_15635.
- 4-Chlorocatechol => 3-Chloro-cis,cis-muconate. 4-Chlorocatechol + Oxygen <=> 3-Chloro-cis,cis-muconate (R04258, EC 1.13.11.1). Catalysed by catechol 1,2-dioxygenase: JHW45_15640.
- Tetrachlorocatechol => Tetrachloro-cis,cis-muconate. Tetrachlorocatechol + Oxygen <=> Tetrachloro-cis,cis-muconate (R09134, EC 1.13.11.1). Catalysed by catechol 1,2-dioxygenase: JHW45_15640.
- 2,3,5-Trichloromaleylacetate => 2,4-Dichloro-3-oxoadipate. 2,3,5-Trichloromaleylacetate + 2 NADH + 2 H+ <=> 2,4-Dichloro-3-oxoadipate + 2 NAD+ + Hydrochloric acid (R09137, EC 1.3.1.32). Catalysed by maleylacetate reductase: JHW45_15630.
- 2,3,5-Trichloromaleylacetate => 2,4-Dichloro-3-oxoadipate. 2,3,5-Trichloromaleylacetate + 2 NADPH + 2 H+ <=> 2,4-Dichloro-3-oxoadipate + 2 NADP+ + Hydrochloric acid (R09138, EC 1.3.1.32). Catalysed by maleylacetate reductase: JHW45_15630.

This pathway is Chlorocyclohexane and chlorobenzene degradation - Paracoccus stylophorae.
KEGG pathway pstl00361
Class: Metabolism > Xenobiotics biodegradation and metabolism
